One subsystem of EMBL GEMs Ornithinimicrobium pekingense DSM 21552, a genome-scale metabolic model of Ornithinimicrobium pekingense DSM 21552: 82 reactions and 3 genes.
The model file names no subsystems; reactions are grouped by the subsystem or pathway that their identifiers have in BiGG, VMH, KEGG or MetaCyc, so a group may be only a fragment of its pathway.

- 3 Hydroxyphenylacetic acid [extracellular space] <-> 3 Hydroxyphenylacetic acid [periplasm]. 3 hydroxyphenylacetic acid transport via diffusion extracellular to periplasm, encoded by WP_022922285.1.
- L-alanine-D-glutamate-meso-2,6-diaminoheptanedioate [extracellular space] <-> L-alanine-D-glutamate-meso-2,6-diaminoheptanedioate [periplasm]. LalaDgluMdap (tripeptide) transport via diffusion (extracellular to periplasm), no gene assigned.
- Acetoacetate [extracellular space] <-> Acetoacetate [periplasm]. Acetoacetate transport via diffusion (extracellular to periplasm), no gene assigned.
- Acetate [extracellular space] <-> Acetate [periplasm]. Acetate transport via diffusion (extracellular to periplasm), encoded by WP_022919974.1 or WP_022922363.1.
- Adenine [extracellular space] <-> Adenine [periplasm]. Adenine transport via diffusion (extracellular to periplasm), no gene assigned.
- D-Alanyl-D-alanine [extracellular space] <-> D-Alanyl-D-alanine [periplasm]. D-alanyl-D-alanine (DalaDala) transport via diffusion (extracellular to periplasm), no gene assigned.
- AMP [extracellular space] <-> AMP [periplasm]. AMP transport via diffusion (extracellular to periplasm), no gene assigned.
- N-Acetyl-D-glucosamine(anhydrous)N-Acetylmuramic acid [extracellular space] <-> N-Acetyl-D-glucosamine(anhydrous)N-Acetylmuramic acid [periplasm]. GlcNAc-anhMurNAc transport via diffusion (extracellular to periplasm), no gene assigned.
- Arsenite [extracellular space] <-> Arsenite [periplasm]. Arsenite transport via diffusion (extracellular to periplasm), no gene assigned.
- L-Aspartate [extracellular space] <-> L-Aspartate [periplasm]. L-aspartate transport via diffusion (extracellular to periplasm), no gene assigned.
- Butyrate (n-C4:0) [extracellular space] <-> Butyrate (n-C4:0) [periplasm]. Butyrate transport via diffusion (extracellular to periplasm), encoded by WP_022919974.1 or WP_022922363.1.
- Calcium [extracellular space] <-> Calcium [periplasm]. Calcium (Ca+2) transport via diffusion (extracellular to periplasm) (EC 3.6.3.8), encoded by WP_022919974.1 or WP_022922363.1.
- Cadmium [extracellular space] <-> Cadmium [periplasm]. Cadmium (Cd+2) transport via diffusion (extracellular to periplasm), encoded by WP_022919974.1 or WP_022922363.1.
- Choline [extracellular space] <-> Choline [periplasm]. Choline transport via diffusion (extracellular to periplasm), no gene assigned.
- Cellobiose [extracellular space] <-> Cellobiose [periplasm]. Cellobiose transport transport via diffusion extracellular to periplasm, encoded by WP_022922285.1.
- Cellobiose [periplasm] -> Cellobiose [cytosol]. Cellobiose transport via permease, no gene assigned.
- Chloride [extracellular space] <-> Chloride [periplasm]. Chloride (Cl-1) transport via diffusion (extracellular to periplasm), encoded by WP_022919974.1 or WP_022922363.1.
- CMP [extracellular space] <-> CMP [periplasm]. CMP transport via diffusion (extracellular to periplasm), no gene assigned.
- CO2 [extracellular space] <-> CO2 [periplasm]. CO2 transport via diffusion (extracellular to periplasm), encoded by WP_022919974.1 or WP_022922363.1.
- Co2+ [extracellular space] <-> Co2+ [periplasm]. Cobalt (Co+2) transport via diffusion (extracellular to periplasm), encoded by WP_022919974.1 or WP_022922363.1.
- Cytosine [extracellular space] <-> Cytosine [periplasm]. Cytosine transport via diffusion (extracellular to periplasm), no gene assigned.
- Cu2+ [extracellular space] <-> Cu2+ [periplasm]. Copper (Cu+2) transport via diffusion (extracellular to periplasm), encoded by WP_022919974.1 or WP_022922363.1.
- Cu+ [extracellular space] <-> Cu+ [periplasm]. Copper (Cu+1) transport via diffusion (extracellular to periplasm), encoded by WP_022919974.1 or WP_022922363.1.
- L-Cysteine [extracellular space] <-> L-Cysteine [periplasm]. L-cysteine transport via diffusion (extracellular to periplasm), no gene assigned.
- Cytidine [extracellular space] <-> Cytidine [periplasm]. Cytidine transport via diffusion (extracellular to periplasm), no gene assigned.
- DAMP [extracellular space] <-> DAMP [periplasm]. DAMP transport via diffusion (extracellular to periplasm), no gene assigned.
- D Arabinose [extracellular space] <-> D Arabinose [periplasm]. D-arabinose transport via diffusion (extracellular to periplasm), encoded by WP_022922285.1.
- DCMP [extracellular space] <-> DCMP [periplasm]. DCMP transport via diffusion (extracellular to periplasm), no gene assigned.
- DGMP [extracellular space] <-> DGMP [periplasm]. DGMP transport via diffusion (extracellular to periplasm), no gene assigned.
- Deoxyguanosine [extracellular space] <-> Deoxyguanosine [periplasm]. Deoxyguanosine transport via diffusion (extracellular to periplasm), no gene assigned.
- DTMP [extracellular space] <-> DTMP [periplasm]. DTMP transport via diffusion (extracellular to periplasm), no gene assigned.
- Ethanol [extracellular space] <-> Ethanol [periplasm]. Ethanol transport via diffusion (extracellular to periplasm), encoded by WP_022919974.1 or WP_022922363.1.
- Fe2+ [extracellular space] <-> Fe2+ [periplasm]. Iron (II) transport via diffusion (extracellular to periplasm), encoded by WP_022919974.1 or WP_022922363.1.
- Fe3+ [extracellular space] <-> Fe3+ [periplasm]. Iron (III) transport via diffusion (extracellular to periplasm), encoded by WP_022919974.1 or WP_022922363.1.
- Formate [extracellular space] <-> Formate [periplasm]. Formate transport via diffusion (extracellular to periplasm), encoded by WP_022919974.1 or WP_022922363.1.
- L-Galactonate [extracellular space] <-> L-Galactonate [periplasm]. L-galactonate transport via diffusion (extracellular to periplasm), no gene assigned.
- D-Galactarate [extracellular space] <-> D-Galactarate [periplasm]. D-galactarte transport via diffusion (extracellular to periplasm), no gene assigned.
- D-Galacturonate [extracellular space] <-> D-Galacturonate [periplasm]. D-galacturonate transport via diffusion (extracellular to periplasm), encoded by WP_022919974.1 or WP_022922363.1.
- D-Glucuronate [extracellular space] <-> D-Glucuronate [periplasm]. D-glucuronat transport via diffusion (extracellular to periplasm), encoded by WP_022919974.1 or WP_022922363.1.
- Glycerol [extracellular space] <-> Glycerol [periplasm]. Glycerol transport via diffusion (extracellular to periplasm), encoded by WP_022919974.1 or WP_022922363.1.
- GMP [extracellular space] <-> GMP [periplasm]. GMP transport via diffusion (extracellular to periplasm), no gene assigned.
- H2O [extracellular space] <-> H2O [periplasm]. H2O transport via diffusion (extracellular to periplasm), encoded by WP_022919974.1 or WP_022922363.1 (can also be spontaneous).
- H2 [extracellular space] <-> H2 [periplasm]. Hydrogen transport via diffusion (extracellular to periplasm), encoded by WP_022919974.1 or WP_022922363.1.
- Hg2+ [extracellular space] <-> Hg2+ [periplasm]. Mercury (Hg+2) transport via diffusion (extracellular to periplasm), no gene assigned.
- L-Histidine [extracellular space] <-> L-Histidine [periplasm]. L-histidine transport via diffusion (extracellular to periplasm), no gene assigned.
- H+ [extracellular space] <-> H+ [periplasm]. Proton transport via diffusion (extracellular to periplasm), encoded by WP_022919974.1 or WP_022922363.1.
- Hexanoate (n-C6:0) [extracellular space] <-> Hexanoate (n-C6:0) [periplasm]. Hexanoate transport via diffusion (extracellular to periplasm), no gene assigned.
- Hypoxanthine [extracellular space] <-> Hypoxanthine [periplasm]. Hypoxanthine transport via diffusion (extracellular to periplasm), encoded by WP_022919974.1 or WP_022922363.1.
- L-Isoleucine [extracellular space] <-> L-Isoleucine [periplasm]. L-isoleucine transport via diffusion (extracellular to periplasm), encoded by WP_022919974.1 or WP_022922363.1.
- IMP [extracellular space] <-> IMP [periplasm]. IMP transport via diffusion (extracellular to periplasm), no gene assigned.
- Potassium [extracellular space] <-> Potassium [periplasm]. Potassium transport via diffusion (extracellular to periplasm), encoded by WP_022919974.1 or WP_022922363.1.
- L-Leucine [extracellular space] <-> L-Leucine [periplasm]. L-leucine transport via diffusion (extracellular to periplasm), encoded by WP_022919974.1 or WP_022922363.1.
- L-Lysine [extracellular space] <-> L-Lysine [periplasm]. L-lysine transport via diffusion (extracellular to periplasm), encoded by WP_022919974.1 or WP_022922363.1.
- Methanol [extracellular space] <-> Methanol [periplasm]. Methanol transport via diffusion (extracellular to periplasm), encoded by WP_022919974.1 or WP_022922363.1.
- Magnesium [extracellular space] <-> Magnesium [periplasm]. Magnesium (Mg+2) transport via diffusion (extracellular to periplasm), encoded by WP_022919974.1 or WP_022922363.1.
- Mn2+ [extracellular space] <-> Mn2+ [periplasm]. Manganese (Mn+2) transport via diffusion (extracellular to periplasm), encoded by WP_022919974.1 or WP_022922363.1.
- Molybdate [extracellular space] <-> Molybdate [periplasm]. Molybdate transport via diffusion (extracellular to periplasm), encoded by WP_022919974.1 or WP_022922363.1.
- Nitrous oxide [extracellular space] <-> Nitrous oxide [periplasm]. Nitrious oxide transport via diffusion (extracellular to periplasm), no gene assigned.
- Sodium [extracellular space] <-> Sodium [periplasm]. Sodium transport via diffusion (extracellular to periplasm), encoded by WP_022919974.1 or WP_022922363.1.
- Ammonium [extracellular space] <-> Ammonium [periplasm]. Ammonia transport via diffusion (extracellular to periplasm), encoded by WP_022919974.1 or WP_022922363.1 (can also be spontaneous).
- Nickel [extracellular space] <-> Nickel [periplasm]. Nickel transport via diffusion (extracellular to periplasm), encoded by WP_022919974.1 or WP_022922363.1.
- Nitrite [extracellular space] <-> Nitrite [periplasm]. Nitrite transport via diffusion (extracellular to periplasm), encoded by WP_022919974.1 or WP_022922363.1.
- Nitrate [extracellular space] <-> Nitrate [periplasm]. Nitrate transport via diffusion (extracellular to periplasm), encoded by WP_022919974.1 or WP_022922363.1.
- Phosphate [extracellular space] <-> Phosphate [periplasm]. Phosphate transport via diffusion (extracellular to periplasm), encoded by WP_022919974.1 or WP_022922363.1.
- Propionate (n-C3:0) [extracellular space] <-> Propionate (n-C3:0) [periplasm]. Propionate transport via diffusion, encoded by WP_022919974.1 or WP_022922363.1.
- L-Prolinylglycine [extracellular space] <-> L-Prolinylglycine [periplasm]. L-Prolinylglycine transport via diffusion (extracellular to periplasm), no gene assigned.
- L-Proline [extracellular space] <-> L-Proline [periplasm]. L-proline transport via diffusion (extracellular to periplasm), no gene assigned.
- Pyruvate [extracellular space] <-> Pyruvate [periplasm]. Pyruvate transport via diffusion (extracellular to periplasm), encoded by WP_022919974.1 or WP_022922363.1.
- Raffinose [extracellular space] <-> Raffinose [periplasm]. Raffinose transport transport via diffusion extracellular to periplasm, encoded by WP_022922285.1.
- D-Ribose [extracellular space] <-> D-Ribose [periplasm]. Ribose transport via diffusion (extracellular to periplasm), no gene assigned.
- L-Serine [extracellular space] <-> L-Serine [periplasm]. L-serine transport via diffusion (extracellular to periplasm), no gene assigned.
- Sulfate [extracellular space] <-> Sulfate [periplasm]. Sulfate transport via diffusion (extracellular to periplasm), encoded by WP_022919974.1 or WP_022922363.1.
- D-tartrate [extracellular space] <-> D-tartrate [periplasm]. D-tartrate transport via diffusion (extracellular to periplasm), no gene assigned.
- Taurine [extracellular space] <-> Taurine [periplasm]. Taurine transport via diffusion (extracellular to periplasm), encoded by WP_022919974.1 or WP_022922363.1.
- Thymidine [extracellular space] <-> Thymidine [periplasm]. Thymidine transport via diffusion (extracellular to periplasm), no gene assigned.
- Trehalose [extracellular space] <-> Trehalose [periplasm]. Trehalose transport via diffusion (extracellular to periplasm), no gene assigned.
- UMP [extracellular space] <-> UMP [periplasm]. UMP transport via diffusion (extracellular to periplasm), no gene assigned.
- Uracil [extracellular space] <-> Uracil [periplasm]. Uracil transport via diffusion (extracellular to periplasm), no gene assigned.
- L-Valine [extracellular space] <-> L-Valine [periplasm]. L-valine transport via diffusion (extracellular to periplasm), encoded by WP_022919974.1 or WP_022922363.1.
- Xanthosine 5'-phosphate [extracellular space] <-> Xanthosine 5'-phosphate [periplasm]. XMP transport via diffusion (extracellular to periplasm), no gene assigned.
- Xanthosine [extracellular space] <-> Xanthosine [periplasm]. Xanthosine transport via diffusion (extracellular to periplasm), no gene assigned.
- Zinc [extracellular space] <-> Zinc [periplasm]. Zinc (Zn+2) transport via diffusion (extracellular to periplasm), encoded by WP_022919974.1 or WP_022922363.1.

Genes: WP_022922285.1, WP_022919974.1, WP_022922363.1

Subsystem: Transport, Outer Membrane Porin